# Galactose metabolism - Nesoenas mayeri (pink pigeon)
KEGG pathway nmay00052
Organism: Nesoenas mayeri (pink pigeon)
The steps and any description are KEGG's general ones. This genome's genes are matched to them by orthology.
Only part of this genome's gene assignments is listed here.
Class: Metabolism > Carbohydrate metabolism

Galactose degradation, Leloir pathway, galactose => alpha-D-glucose-1P (module M00632, partly present):
(1) D-Galactose <=> alpha-D-Galactose (R10619, EC 5.1.3.3). Catalysed by aldose 1-epimerase: GALM (308038725).
(2) alpha-D-Galactose => alpha-D-Galactose 1-phosphate. Reaction R01092.
(3) alpha-D-Galactose 1-phosphate + UDP-glucose <=> UDP-alpha-D-galactose + D-Glucose 1-phosphate. Reaction R00955.
(4) UDP-alpha-D-galactose <=> UDP-glucose. UDP-glucose <=> UDP-alpha-D-galactose (R00291, EC 5.1.3.2). Catalysed by UDP-glucose 4-epimerase: GALE (308048379).

Further reactions:
D-Galactose <=> Galactitol. D-Galactose + NADH + H+ <=> Galactitol + NAD+ (R01093, EC 1.1.1.21). Catalysed by aldehyde reductase: LOC308046259 (308046259), LOC308050300 (308050300).
D-Tagatose 6-phosphate <=> D-Tagatose 1,6-bisphosphate. D-Tagatose 6-phosphate + ATP <=> D-Tagatose 1,6-bisphosphate + ADP (R03236, EC 2.7.1.11). Catalysed by 6-phosphofructokinase 1: PFKP (308037803), PFKL (308043744), PFKM (308050392).
D-Tagatose 6-phosphate <=> D-Tagatose 1,6-bisphosphate. CTP + D-Tagatose 6-phosphate <=> CDP + D-Tagatose 1,6-bisphosphate (R03237, EC 2.7.1.11). Catalysed by 6-phosphofructokinase 1: PFKP, PFKL, PFKM.
D-Tagatose 6-phosphate <=> D-Tagatose 1,6-bisphosphate. UTP + D-Tagatose 6-phosphate <=> UDP + D-Tagatose 1,6-bisphosphate (R03238, EC 2.7.1.11). Catalysed by 6-phosphofructokinase 1: PFKP, PFKL, PFKM.
D-Tagatose 6-phosphate <=> D-Tagatose 1,6-bisphosphate. ITP + D-Tagatose 6-phosphate <=> IDP + D-Tagatose 1,6-bisphosphate (R03239, EC 2.7.1.11). Catalysed by 6-phosphofructokinase 1: PFKP, PFKL, PFKM.
D-Galactose <=> Galactitol. D-Galactose + NADPH + H+ <=> Galactitol + NADP+ (R01095, EC 1.1.1.21). Catalysed by aldehyde reductase: LOC308046259, LOC308050300.
UDP-alpha-D-galactose => Lactose. UDP-alpha-D-galactose + D-Glucose <=> UDP + Lactose (R00503, EC 2.4.1.22). Catalysed by beta-1,4-galactosyltransferase 1: B4GALT1 (308051993); beta-1,4-galactosyltransferase 2: B4GALT2 (308042867).
Lactose => alpha-D-Glucose + D-Galactose. Lactose + H2O <=> alpha-D-Glucose + D-Galactose (R01678, EC 3.2.1.108, 3.2.1.23). Catalysed by lactase-phlorizin hydrolase: LCT (308042086); beta-galactosidase: GLB1 (308037206).
alpha-D-Glucose <=> alpha-D-Glucose 6-phosphate. ATP + alpha-D-Glucose <=> ADP + alpha-D-Glucose 6-phosphate (R01786, EC 2.7.1.1). Catalysed by hexokinase: HK1 (308042170), LOC308042171 (308042171), HK3 (308045758), LOC308050306 (308050306).
alpha-D-Glucose 6-phosphate <=> alpha-D-Glucose. alpha-D-Glucose 6-phosphate + H2O <=> alpha-D-Glucose + Orthophosphate (R01788, EC 3.1.3.9). Catalysed by glucose-6-phosphatase: G6PC2 (308041584), G6PC1 (308049963).
alpha-D-Galactosyl-(1->3)-1D-myo-inositol <=> D-Galactose + myo-Inositol. alpha-D-Galactosyl-(1->3)-1D-myo-inositol + H2O <=> myo-Inositol + D-Galactose (R01194, EC 3.2.1.22). Catalysed by alpha-galactosidase: GLA (308045386).
Raffinose => Sucrose. Raffinose + H2O <=> D-Galactose + Sucrose (R01103, EC 3.2.1.22). Catalysed by alpha-galactosidase: GLA.
Sucrose => D-Glucose + D-Fructose. Sucrose + H2O <=> D-Fructose + D-Glucose (R00801, EC 3.2.1.20). Catalysed by lysosomal alpha-glucosidase: LOC308046279 (308046279), GAA (308047964); neutral alpha-glucosidase C: GANC (308040692).
Melibiose => D-Galactose + D-Glucose. Melibiose + H2O <=> D-Galactose + D-Glucose (R01101, EC 3.2.1.22). Catalysed by alpha-galactosidase: GLA.
Stachyose => D-Galactose + Raffinose. Stachyose + H2O <=> Raffinose + D-Galactose (R03634, EC 3.2.1.22). Catalysed by alpha-galactosidase: GLA.
D-Gal alpha 1->6D-Gal alpha 1->6D-Glucose => Melibiose + D-Galactose. D-Gal alpha 1->6D-Gal alpha 1->6D-Glucose + H2O <=> D-Galactose + Melibiose (R05549, EC 3.2.1.22). Catalysed by alpha-galactosidase: GLA.
D-Glucose 1-phosphate <=> alpha-D-Glucose 6-phosphate (R00959, EC 5.4.2.2). Catalysed by phosphoglucomutase: PGM1 (308042816).
3-beta-D-Galactosyl-sn-glycerol <=> Glycerol + D-Galactose. 3-beta-D-Galactosyl-sn-glycerol + H2O <=> D-Galactose + Glycerol (R01104, EC 3.2.1.22). Catalysed by alpha-galactosidase: GLA.
Epimelibiose <=> D-Mannose + D-Galactose. Epimelibiose + H2O <=> D-Mannose + D-Galactose (R01329, EC 3.2.1.22). Catalysed by alpha-galactosidase: GLA.
Melibiitol <=> D-Sorbitol + D-Galactose. Melibiitol + H2O <=> D-Sorbitol + D-Galactose (R02926, EC 3.2.1.22). Catalysed by alpha-galactosidase: GLA.
